Organism: Lactuca sativa
Source: MapMan bin assignment (PLAZA 5.0)

P-aminobenzoate biosynthesis (3):
Lsat_1_v5_gn_4_181581, Lsat_1_v5_gn_5_33400, Lsat_1_v5_gn_7_103600

Pterin biosynthesis (5):
Lsat_1_v5_gn_4_17281, Lsat_1_v5_gn_5_177621, Lsat_1_v5_gn_6_34741, Lsat_1_v5_gn_8_37520, Lsat_1_v5_gn_9_17281

Bifunctional dihydropterin diphosphokinase and dihydropteroate synthase (1):
Lsat_1_v5_gn_3_53701

Dihydrofolate synthetase (1):
Lsat_1_v5_gn_2_134221

Dihydrofolate reductase (5):
Lsat_1_v5_gn_2_77700, Lsat_1_v5_gn_4_185241, Lsat_1_v5_gn_4_93741, Lsat_1_v5_gn_5_119401, Lsat_1_v5_gn_9_108200

Folyl-polyglutamate synthetase (3):
Lsat_1_v5_gn_8_14661, Lsat_1_v5_gn_9_31960, Lsat_1_v5_gn_9_63441

(THF) interconversions (10):
Lsat_1_v5_gn_7_5121, Lsat_1_v5_gn_2_101421, Lsat_1_v5_gn_9_51801, Lsat_1_v5_gn_1_5280, Lsat_1_v5_gn_1_11380, Lsat_1_v5_gn_2_63561, Lsat_1_v5_gn_1_68420, Lsat_1_v5_gn_3_43481, Lsat_1_v5_gn_5_153480, Lsat_1_v5_gn_7_3921

Gamma-glutamyl hydrolase (2):
Lsat_1_v5_gn_7_102180, Lsat_1_v5_gn_9_100580

Deformylase (13):
Lsat_1_v5_gn_1_122420, Lsat_1_v5_gn_3_140581, Lsat_1_v5_gn_6_98401, Lsat_1_v5_gn_7_52220, Lsat_1_v5_gn_6_107601, Lsat_1_v5_gn_0_29701, Lsat_1_v5_gn_3_1181, Lsat_1_v5_gn_7_43960, Lsat_1_v5_gn_8_116920, Lsat_1_v5_gn_4_3501, Lsat_1_v5_gn_8_19200, Lsat_1_v5_gn_2_53921, Lsat_1_v5_gn_1_54820

MapMan bin: Coenzyme metabolism > tetrahydrofolate metabolism
Identifier: 7.5
Parent bin: Coenzyme metabolism
Child terms with annotated genes: Coenzyme metabolism > tetrahydrofolate metabolism > p-aminobenzoate biosynthesis (3); Coenzyme metabolism > tetrahydrofolate metabolism > pterin biosynthesis (5); Coenzyme metabolism > tetrahydrofolate metabolism > bifunctional dihydropterin diphosphokinase and dihydropteroate synthase (1); Coenzyme metabolism > tetrahydrofolate metabolism > dihydrofolate synthetase (1); Coenzyme metabolism > tetrahydrofolate metabolism > dihydrofolate reductase (5); Coenzyme metabolism > tetrahydrofolate metabolism > folyl-polyglutamate synthetase (3); Coenzyme metabolism > tetrahydrofolate metabolism > tetrahydrofolate (THF) interconversions (10); Coenzyme metabolism > tetrahydrofolate metabolism > gamma-glutamyl hydrolase (GGH) (2); Coenzyme metabolism > tetrahydrofolate metabolism > tetrahydrofolate deformylase (PURU) (13)
